1,4-dihydroxy-2-naphthoate biosynthesis in Winogradskyella jejuensis

Class: Quinol/quinone metabolism. Proteins placed by automatic annotation (unreviewed entries).

Sub-pathway: 1,4-dihydroxy-2-naphthoate from chorismate
Step 2 of 7: 2-succinyl-5-enolpyruvyl-6-hydroxy-3-cyclohexene-1-carboxylic-acid synthase (EC 2.2.1.9). Genes: menD (SAMN05444148_2115, A0A1M5TBP9)
  isochorismate + 2-oxoglutarate + H(+) = 5-enolpyruvoyl-6-hydroxy-2-succinyl-cyclohex-3-ene-1-carboxylate + CO2 [RHEA:25593]
Step 6 of 7: 1,4-dihydroxy-2-naphthoyl-CoA synthase (EC 4.1.3.36). Genes: menB (SAMN05444148_2119, A0A1M5TD97)
  2-succinylbenzoyl-CoA + H(+) = 1,4-dihydroxy-2-naphthoyl-CoA + H2O [RHEA:26562]
